A KEGG organism pathway
Organism: Mirounga leonina (Southern elephant seal) (Eukaryotes > Animals > Mammals > Carnivora)
Genes are placed on KEGG's reference pathway by orthology. The organism may not use every step.

## Reaction sequence 1
1) L-Tyrosine => 3-(4-Hydroxyphenyl)pyruvate. L-Tyrosine + 2-Oxoglutarate <=> 3-(4-Hydroxyphenyl)pyruvate + L-Glutamate (R00734, EC 2.6.1.1, 2.6.1.5). Catalysed by tyrosine aminotransferase: TAT (118023597); aspartate aminotransferase, cytoplasmic: GOT1L1 (118009968), GOT1 (118024778); aspartate aminotransferase, mitochondrial: GOT2 (118023718). Alternatively: L-Tyrosine + H2O + Oxygen <=> 3-(4-Hydroxyphenyl)pyruvate + Ammonia + Hydrogen peroxide (R00729, EC 1.4.3.2). Catalysed by L-amino-acid oxidase: IL4I1 (117998280), 118019531.
2) 3-(4-Hydroxyphenyl)pyruvate => Homogentisate. 3-(4-Hydroxyphenyl)pyruvate + Oxygen <=> Homogentisate + CO2 (R02521, EC 1.13.11.27). Catalysed by 4-hydroxyphenylpyruvate dioxygenase: HPD (118018433).
3) Homogentisate => 4-Maleylacetoacetate. Homogentisate + Oxygen <=> 4-Maleylacetoacetate (R02519, EC 1.13.11.5). Catalysed by homogentisate 1,2-dioxygenase: HGD (118007052).
4) 4-Maleylacetoacetate <=> 4-Fumarylacetoacetate (R03181, EC 5.2.1.2). Catalysed by maleylacetoacetate isomerase: GSTZ1 (118002494), 118014783.
5) 4-Fumarylacetoacetate => Acetoacetate + Fumarate. Acetoacetate + Fumarate <=> 4-Fumarylacetoacetate + H2O (R01364, EC 3.7.1.2). Catalysed by fumarylacetoacetase: FAH (118023127).

## Reaction sequence 2
1) L-Tyrosine => 3,4-Dihydroxy-L-phenylalanine. L-Tyrosine + Oxygen <=> 3,4-Dihydroxy-L-phenylalanine + H2O (R00731, EC 1.14.18.1). Catalysed by tyrosinase: TYR (118013459). Alternatively: Tetrahydrobiopterin + L-Tyrosine + Oxygen <=> 3,4-Dihydroxy-L-phenylalanine + Dihydrobiopterin + H2O (R01815, EC 1.14.16.2). Catalysed by tyrosine 3-monooxygenase: TH (118015655).
2) 3,4-Dihydroxy-L-phenylalanine => Dopamine. 3,4-Dihydroxy-L-phenylalanine <=> Dopamine + CO2 (R02080, EC 4.1.1.28). Catalysed by aromatic-L-amino-acid/L-tryptophan decarboxylase: DDC (118024528).
3) Dopamine => L-Noradrenaline. Dopamine + 2 Ascorbate + Oxygen <=> L-Noradrenaline + 2 Monodehydroascorbate + H2O (R02535, EC 1.14.17.1). Catalysed by dopamine beta-monooxygenase: DBH (118018100).
4) L-Noradrenaline => L-Adrenaline. S-Adenosyl-L-methionine + L-Noradrenaline <=> S-Adenosyl-L-homocysteine + L-Adrenaline (R02533, EC 2.1.1.28). Catalysed by phenylethanolamine N-methyltransferase: PNMT (118025065).

## Reaction sequence 3
1) L-Tyrosine => 3-Iodo-L-tyrosine. Hydroiodic acid + 3-Iodo-L-tyrosine <=> Iodine + L-Tyrosine (R03539, EC 1.11.1.8). Catalysed by thyroid peroxidase: 118007270, 118007322.
2) 3-Iodo-L-tyrosine => 3,5-Diiodo-L-tyrosine. Hydroiodic acid + 3,5-Diiodo-L-tyrosine <=> 3-Iodo-L-tyrosine + Iodine (R03973, EC 1.11.1.8). Catalysed by thyroid peroxidase: 118007270, 118007322.
3) 3,5-Diiodo-L-tyrosine => Triiodothyronine. 3-Iodo-L-tyrosine + 3,5-Diiodo-L-tyrosine + Hydrogen peroxide <=> Triiodothyronine + Dehydroalanine + 2 H2O (R03953, EC 1.11.1.8). Catalysed by thyroid peroxidase: 118007270, 118007322.
4) From the product of step 2: 3,5-Diiodo-L-tyrosine => Thyroxine. 2 3,5-Diiodo-L-tyrosine + Hydrogen peroxide <=> Thyroxine + Dehydroalanine + 2 H2O (R03208, EC 1.11.1.8). Catalysed by thyroid peroxidase: 118007270, 118007322.

## Further reactions
* 3,4-Dihydroxyphenylacetaldehyde => 3,4-Dihydroxyphenylacetate. 3,4-Dihydroxyphenylacetaldehyde + NAD+ + H2O <=> 3,4-Dihydroxyphenylacetate + NADH + H+ (R03300, EC 1.2.1.5). Catalysed by aldehyde dehydrogenase (NAD(P)+): ALDH3A1 (117999878), 118015647, ALDH3B1 (118016145).
* 3,4-Dihydroxyphenylacetate => Homovanillate. S-Adenosyl-L-methionine + 3,4-Dihydroxyphenylacetate <=> S-Adenosyl-L-homocysteine + Homovanillate (R03304, EC 2.1.1.6). Catalysed by catechol O-methyltransferase: COMT (117999784), 118003895.
* 3,4-Dihydroxyphenylacetaldehyde => 3,4-Dihydroxyphenylacetate. 3,4-Dihydroxyphenylacetaldehyde + NADP+ + H2O <=> 3,4-Dihydroxyphenylacetate + NADPH + H+ (R03302, EC 1.2.1.5). Catalysed by aldehyde dehydrogenase (NAD(P)+): ALDH3A1, 118015647, ALDH3B1.
* L-Dopachrome <=> 5,6-Dihydroxyindole-2-carboxylate (R03673, EC 5.3.3.12). Catalysed by dopachrome tautomerase: DCT (118009126).
* 5,6-Dihydroxyindole-2-carboxylate => 5,6-Indolequinone-2-carboxylic acid. 2 5,6-Dihydroxyindole-2-carboxylate + Oxygen <=> 2 5,6-Indolequinone-2-carboxylic acid + 2 H2O (R08965, EC 1.14.18.-). Catalysed by tyrosinase-related protein 1: TYRP1 (117998999).
* 5,6-Dihydroxyindole => Indole-5,6-quinone. 2 5,6-Dihydroxyindole + Oxygen <=> 2 Indole-5,6-quinone + 2 H2O (R04884, EC 1.14.18.1). Catalysed by tyrosinase: TYR.
* L-Tyrosine => Tyramine. L-Tyrosine <=> Tyramine + CO2 (R00736, EC 4.1.1.28). Catalysed by aromatic-L-amino-acid/L-tryptophan decarboxylase: DDC.
* Tyramine => 4-Hydroxyphenylacetaldehyde. Tyramine + H2O + Oxygen <=> 4-Hydroxyphenylacetaldehyde + Ammonia + Hydrogen peroxide (R02382, EC 1.4.3.21, 1.4.3.4). Catalysed by monoamine oxidase: MAOA (118009417), MAOB (118009422); primary-amine oxidase: 118014690, 118018299, 118024938.
* 4-Hydroxyphenylacetaldehyde <=> 4-Hydroxyphenylacetate. 4-Hydroxyphenylacetaldehyde + NAD+ + H2O <=> 4-Hydroxyphenylacetate + NADH + H+ (R02695, EC 1.2.1.5). Catalysed by aldehyde dehydrogenase (NAD(P)+): ALDH3A1, 118015647, ALDH3B1.
* 3-Fumarylpyruvate => Pyruvate + Fumarate. 3-Fumarylpyruvate + H2O <=> Fumarate + Pyruvate (R01085, EC 3.7.1.5). Catalysed by acylpyruvate hydrolase: FAHD1 (118021707).
* Gentisate aldehyde => 2,5-Dihydroxybenzoate. 2,5-Dihydroxybenzoate + Hydrogen peroxide <=> Gentisate aldehyde + Oxygen + H2O (R02657, EC 1.2.3.1). Catalysed by aldehyde oxidase: 118012164, 118012656, 118012657.
* 4-Hydroxyphenylacetaldehyde <=> 4-Hydroxyphenylacetate. 4-Hydroxyphenylacetaldehyde + NADP+ + H2O <=> 4-Hydroxyphenylacetate + NADPH + H+ (R02697, EC 1.2.1.5). Catalysed by aldehyde dehydrogenase (NAD(P)+): ALDH3A1, 118015647, ALDH3B1.
* L-Tyrosine => Dopaquinone. 3,4-Dihydroxy-L-phenylalanine + L-Tyrosine + Oxygen <=> Dopaquinone + 3,4-Dihydroxy-L-phenylalanine + H2O (R02078, EC 1.14.18.1). Catalysed by tyrosinase: TYR.
* 3-(4-Hydroxyphenyl)pyruvate <=> 2-Hydroxy-3-(4-hydroxyphenyl)propenoate (R03342, EC 5.3.2.1). Catalysed by phenylpyruvate tautomerase: MIF (117999748).
* Dopamine => 3,4-Dihydroxyphenylacetaldehyde. Dopamine + H2O + Oxygen <=> 3,4-Dihydroxyphenylacetaldehyde + Ammonia + Hydrogen peroxide (R04300, EC 1.4.3.21, 1.4.3.4). Catalysed by monoamine oxidase: MAOA, MAOB; primary-amine oxidase: 118014690, 118018299, 118024938.
* Dopamine => 3-Methoxytyramine. S-Adenosyl-L-methionine + Dopamine <=> S-Adenosyl-L-homocysteine + 3-Methoxytyramine (R04301, EC 2.1.1.6). Catalysed by catechol O-methyltransferase: COMT, 118003895.
* 3-Methoxytyramine => 3-Methoxy-4-hydroxyphenylacetaldehyde. 3-Methoxytyramine + H2O + Oxygen <=> 3-Methoxy-4-hydroxyphenylacetaldehyde + Hydrogen peroxide + Ammonia (R04890, EC 1.4.3.4). Catalysed by monoamine oxidase: MAOA, MAOB.
* 3-Methoxy-4-hydroxyphenylacetaldehyde => Homovanillate. 3-Methoxy-4-hydroxyphenylacetaldehyde + NAD+ + H2O <=> Homovanillate + NADH + H+ (R04888, EC 1.2.1.5). Catalysed by aldehyde dehydrogenase (NAD(P)+): ALDH3A1, 118015647, ALDH3B1.
* 3-Methoxy-4-hydroxyphenylacetaldehyde => Homovanillate. 3-Methoxy-4-hydroxyphenylacetaldehyde + NADP+ + H2O <=> Homovanillate + NADPH + H+ (R04889, EC 1.2.1.5). Catalysed by aldehyde dehydrogenase (NAD(P)+): ALDH3A1, 118015647, ALDH3B1.
* L-Noradrenaline => 3,4-Dihydroxymandelaldehyde. L-Noradrenaline + H2O + Oxygen <=> 3,4-Dihydroxymandelaldehyde + Ammonia + Hydrogen peroxide (R02532, EC 1.4.3.4). Catalysed by monoamine oxidase: MAOA, MAOB.
* 3,4-Dihydroxymandelaldehyde <=> 3,4-Dihydroxymandelate. 3,4-Dihydroxymandelaldehyde + NAD+ + H2O <=> 3,4-Dihydroxymandelate + NADH + H+ (R04882, EC 1.2.1.5). Catalysed by aldehyde dehydrogenase (NAD(P)+): ALDH3A1, 118015647, ALDH3B1.
* 3,4-Dihydroxymandelate <=> 3-Methoxy-4-hydroxymandelate. S-Adenosyl-L-methionine + 3,4-Dihydroxymandelate <=> S-Adenosyl-L-homocysteine + 3-Methoxy-4-hydroxymandelate (R04887, EC 2.1.1.6). Catalysed by catechol O-methyltransferase: COMT, 118003895.
* 3,4-Dihydroxymandelaldehyde <=> 3,4-Dihydroxymandelate. 3,4-Dihydroxymandelaldehyde + NADP+ + H2O <=> 3,4-Dihydroxymandelate + NADPH + H+ (R04883, EC 1.2.1.5). Catalysed by aldehyde dehydrogenase (NAD(P)+): ALDH3A1, 118015647, ALDH3B1.
* L-Noradrenaline => L-Normetanephrine. S-Adenosyl-L-methionine + L-Noradrenaline <=> S-Adenosyl-L-homocysteine + L-Normetanephrine (R02534, EC 2.1.1.6). Catalysed by catechol O-methyltransferase: COMT, 118003895.
* L-Normetanephrine => 3-Methoxy-4-hydroxyphenylglycolaldehyde. L-Normetanephrine + H2O + Oxygen <=> 3-Methoxy-4-hydroxyphenylglycolaldehyde + Ammonia + Hydrogen peroxide (R04893, EC 1.4.3.4). Catalysed by monoamine oxidase: MAOA, MAOB.
* 3-Methoxy-4-hydroxyphenylglycolaldehyde => 3-Methoxy-4-hydroxymandelate. 3-Methoxy-4-hydroxyphenylglycolaldehyde + NAD+ + H2O <=> 3-Methoxy-4-hydroxymandelate + NADH + H+ (R04891, EC 1.2.1.5). Catalysed by aldehyde dehydrogenase (NAD(P)+): ALDH3A1, 118015647, ALDH3B1.
* 3-Methoxy-4-hydroxyphenylglycolaldehyde => 3-Methoxy-4-hydroxymandelate. 3-Methoxy-4-hydroxyphenylglycolaldehyde + NADP+ + H2O <=> 3-Methoxy-4-hydroxymandelate + NADPH + H+ (R04892, EC 1.2.1.5). Catalysed by aldehyde dehydrogenase (NAD(P)+): ALDH3A1, 118015647, ALDH3B1.
* L-Adrenaline => 3,4-Dihydroxymandelaldehyde. L-Adrenaline + H2O + Oxygen <=> 3,4-Dihydroxymandelaldehyde + Methylamine + Hydrogen peroxide (R02919, EC 1.4.3.4). Catalysed by monoamine oxidase: MAOA, MAOB.
* L-Adrenaline => L-Metanephrine. S-Adenosyl-L-methionine + L-Adrenaline <=> S-Adenosyl-L-homocysteine + L-Metanephrine (R02920, EC 2.1.1.6). Catalysed by catechol O-methyltransferase: COMT, 118003895.
* L-Metanephrine => 3-Methoxy-4-hydroxyphenylglycolaldehyde. L-Metanephrine + H2O + Oxygen <=> 3-Methoxy-4-hydroxyphenylglycolaldehyde + Hydrogen peroxide + Methylamine (R04894, EC 1.4.3.4). Catalysed by monoamine oxidase: MAOA, MAOB.
* 3,4-Dihydroxyphenylethyleneglycol <=> 3,4-Dihydroxymandelaldehyde. 3,4-Dihydroxyphenylethyleneglycol + NAD+ <=> 3,4-Dihydroxymandelaldehyde + NADH + H+ (R04880, EC 1.1.1.1). Catalysed by S-(hydroxymethyl)glutathione dehydrogenase / alcohol dehydrogenase: ADH5 (118010308); alcohol dehydrogenase 1/7: 118010307; alcohol dehydrogenase 6: 118010824; alcohol dehydrogenase 4: ADH4 (118010827).
* 3,4-Dihydroxyphenylethyleneglycol => 3-Methoxy-4-hydroxyphenylethyleneglycol. S-Adenosyl-L-methionine + 3,4-Dihydroxyphenylethyleneglycol <=> S-Adenosyl-L-homocysteine + 3-Methoxy-4-hydroxyphenylethyleneglycol (R04881, EC 2.1.1.6). Catalysed by catechol O-methyltransferase: COMT, 118003895.

## Compounds on the reference map, across all species
Pyruvate; Succinate; L-Tyrosine; Fumarate; Phenol; Acetoacetate; Succinate semialdehyde; 3,4-Dihydroxy-L-phenylalanine; Tyramine; Hydroquinone; Homogentisate; L-Noradrenaline; 2,5-Dihydroxybenzoate; 4-Hydroxyphenylacetate; L-Adrenaline; 4-Coumarate; Dopaquinone; 4-Maleylacetoacetate; 3,5-Diiodo-L-tyrosine; 4-Fumarylacetoacetate; 3,4-Dihydroxyphenylacetate; 3-(4-Hydroxyphenyl)pyruvate; Maleic acid; L-Dopachrome; Thyroxine; Rosmarinate; Maleylpyruvate; N-Methyltyramine; Triiodothyronine; 3-Fumarylpyruvate; 3-Iodo-L-tyrosine; 2-Oxohept-3-enedioate; 4-Chlorophenylacetate; Dopamine; 4-Hydroxyphenylacetaldehyde; (R)-3-(4-Hydroxyphenyl)lactate; 3,4-Dihydroxyphenylacetaldehyde; 3-(3,4-Dihydroxyphenyl)pyruvate; 5-Carboxy-2-oxohept-3-enedioate; 5,6-Dihydroxyindole-2-carboxylate; 5-Carboxymethyl-2-hydroxymuconate; 3-Amino-3-(4-hydroxyphenyl)propanoate; 2-Hydroxy-5-carboxymethylmuconate semialdehyde; 4-(L-Alanin-3-yl)-2-hydroxy-cis,cis-muconate 6-semialdehyde; 5-(L-Alanin-3-yl)-2-hydroxy-cis,cis-muconate 6-semialdehyde; 4-Hydroxyphenylacetyl-CoA; 2-Hydroxy-3-(4-hydroxyphenyl)propenoate; 3,4-Dihydroxyphenylethyleneglycol; 3,4-Dihydroxymandelaldehyde; 5,6-Dihydroxyindole; Indole-5,6-quinone; 3,4-Dihydroxymandelate; 3-Methoxy-4-hydroxyphenylacetaldehyde; Homovanillate; 3-Methoxy-4-hydroxyphenylglycolaldehyde; 3-Methoxy-4-hydroxymandelate; Gentisate aldehyde; 3-Methoxytyramine; L-Metanephrine; L-Normetanephrine; 3-Hydroxyphenylacetate; 3-Methoxy-4-hydroxyphenylethyleneglycol; 4-Hydroxyphenylacetylglutamic acid; p-Hydroxyphenylacetylglycine; 2-Hydroxyhepta-2,4-dienedioate; 2-Carboxy-2,3-dihydro-5,6-dihydroxyindole; 4-Hydroxyphenylethanol; Salidroside; Stizolobate; Stizolobinate; Hordenine; 2,4-Dihydroxyhept-2-enedioate; 3,4-Dihydroxyphenylpropanoate; Cysteinyldopa; Phaeomelanin; Eumelanin; 5,6-Indolequinone-2-carboxylic acid; (R)-3-(3,4-Dihydroxyphenyl)lactate; Atromentin

The pathway described above: Tyrosine metabolism - Mirounga leonina (Southern elephant seal)
KEGG pathway mlx00350
Class: Metabolism > Amino acid metabolism

## Modules complete in this genome
* Thyroid hormone biosynthesis, tyrosine => triiodothyronine/thyroxine (M00043)
* Catecholamine biosynthesis, tyrosine => dopamine => noradrenaline => adrenaline (M00042)
* Tyrosine degradation, tyrosine => homogentisate (M00044)

## Related pathways
* Citrate cycle (TCA cycle); Phenylalanine metabolism; Phenylalanine, tyrosine and tryptophan biosynthesis; Pyruvate metabolism; Butanoate metabolism
